Pathway: Purine metabolism - Capnocytophaga sp. H4358
KEGG pathway caph00230
Organism: Capnocytophaga sp. H4358 (Prokaryotes > Bacteria > Bacteroidota > Capnocytophaga)
The steps and any description are KEGG's general ones. This genome's genes are matched to them by orthology.
Class: Metabolism > Nucleotide metabolism

De novo purine biosynthesis, PRPP + glutamine => IMP (module M00048, complete in this genome):
(1) 5-Phospho-alpha-D-ribose 1-diphosphate + L-Glutamine => 5-Phosphoribosylamine. 5-Phosphoribosylamine + Diphosphate + L-Glutamate <=> L-Glutamine + 5-Phospho-alpha-D-ribose 1-diphosphate + H2O (R01072, EC 2.4.2.14). Catalysed by amidophosphoribosyltransferase: CGC49_06540.
(2) 5-Phosphoribosylamine => 5'-Phosphoribosylglycinamide. ATP + 5-Phosphoribosylamine + Glycine <=> ADP + Orthophosphate + 5'-Phosphoribosylglycinamide (R04144, EC 6.3.4.13). Catalysed by phosphoribosylamine---glycine ligase: CGC49_06520.
(3) 5'-Phosphoribosylglycinamide => 5'-Phosphoribosyl-N-formylglycinamide. 10-Formyltetrahydrofolate + 5'-Phosphoribosylglycinamide <=> Tetrahydrofolate + 5'-Phosphoribosyl-N-formylglycinamide (R04325, EC 2.1.2.2). Catalysed by phosphoribosylglycinamide formyltransferase 1: purN (CGC49_09360).
(4) 5'-Phosphoribosyl-N-formylglycinamide => 2-(Formamido)-N1-(5'-phosphoribosyl)acetamidine. ATP + 5'-Phosphoribosyl-N-formylglycinamide + L-Glutamine + H2O <=> ADP + Orthophosphate + 2-(Formamido)-N1-(5'-phosphoribosyl)acetamidine + L-Glutamate (R04463, EC 6.3.5.3). Catalysed by phosphoribosylformylglycinamidine synthase: CGC49_05825.
(5) 2-(Formamido)-N1-(5'-phosphoribosyl)acetamidine => Aminoimidazole ribotide. ATP + 2-(Formamido)-N1-(5'-phosphoribosyl)acetamidine <=> ADP + Orthophosphate + Aminoimidazole ribotide (R04208, EC 6.3.3.1). Catalysed by phosphoribosylformylglycinamidine cyclo-ligase: CGC49_09380.
(6) Aminoimidazole ribotide => 5-Carboxyamino-1-(5-phospho-D-ribosyl)imidazole. ATP + Aminoimidazole ribotide + HCO3- <=> ADP + Orthophosphate + 5-Carboxyamino-1-(5-phospho-D-ribosyl)imidazole (R07404, EC 6.3.4.18). Catalysed by 5-(carboxyamino)imidazole ribonucleotide synthase: CGC49_07665.
(7) 5-Carboxyamino-1-(5-phospho-D-ribosyl)imidazole <=> 1-(5-Phospho-D-ribosyl)-5-amino-4-imidazolecarboxylate (R07405, EC 5.4.99.18). Catalysed by 5-(carboxyamino)imidazole ribonucleotide mutase: purE (CGC49_01580).
(8) 1-(5-Phospho-D-ribosyl)-5-amino-4-imidazolecarboxylate <=> 1-(5'-Phosphoribosyl)-5-amino-4-(N-succinocarboxamide)-imidazole. ATP + 1-(5-Phospho-D-ribosyl)-5-amino-4-imidazolecarboxylate + L-Aspartate <=> ADP + Orthophosphate + 1-(5'-Phosphoribosyl)-5-amino-4-(N-succinocarboxamide)-imidazole (R04591, EC 6.3.2.6). Catalysed by phosphoribosylaminoimidazole-succinocarboxamide synthase: CGC49_05275.
(9) 1-(5'-Phosphoribosyl)-5-amino-4-(N-succinocarboxamide)-imidazole <=> 1-(5'-Phosphoribosyl)-5-amino-4-imidazolecarboxamide. 1-(5'-Phosphoribosyl)-5-amino-4-(N-succinocarboxamide)-imidazole <=> Fumarate + 1-(5'-Phosphoribosyl)-5-amino-4-imidazolecarboxamide (R04559, EC 4.3.2.2). Catalysed by adenylosuccinate lyase: CGC49_02400.
(10) 1-(5'-Phosphoribosyl)-5-amino-4-imidazolecarboxamide => 1-(5'-Phosphoribosyl)-5-formamido-4-imidazolecarboxamide. 10-Formyltetrahydrofolate + 1-(5'-Phosphoribosyl)-5-amino-4-imidazolecarboxamide <=> Tetrahydrofolate + 1-(5'-Phosphoribosyl)-5-formamido-4-imidazolecarboxamide (R04560, EC 2.1.2.3). Catalysed by phosphoribosylaminoimidazolecarboxamide formyltransferase / IMP cyclohydrolase: CGC49_00120.
(11) 1-(5'-Phosphoribosyl)-5-formamido-4-imidazolecarboxamide <=> IMP. IMP + H2O <=> 1-(5'-Phosphoribosyl)-5-formamido-4-imidazolecarboxamide (R01127, EC 3.5.4.10). Catalysed by phosphoribosylaminoimidazolecarboxamide formyltransferase / IMP cyclohydrolase: CGC49_00120.

Guanine ribonucleotide biosynthesis, IMP => GDP,GTP (module M00050, complete in this genome):
(1) IMP => Xanthosine 5'-phosphate. IMP + NAD+ + H2O <=> Xanthosine 5'-phosphate + NADH + H+ (R01130, EC 1.1.1.205). Catalysed by IMP dehydrogenase: CGC49_10230.
(2) Xanthosine 5'-phosphate => GMP. ATP + Xanthosine 5'-phosphate + Ammonia <=> AMP + Diphosphate + GMP (R01230, EC 6.3.5.2). Catalysed by GMP synthase (glutamine-hydrolysing): CGC49_00165. Alternatively: ATP + Xanthosine 5'-phosphate + L-Glutamine + H2O <=> AMP + Diphosphate + GMP + L-Glutamate (R01231, EC 6.3.5.2). Catalysed by GMP synthase (glutamine-hydrolysing): CGC49_00165.
(3) GMP <=> GDP. ATP + GMP <=> ADP + GDP (R00332, EC 2.7.4.8). Catalysed by guanylate kinase: CGC49_00560.
(4) GDP <=> GTP. ATP + GDP <=> ADP + GTP (R00330, EC 2.7.4.6). Catalysed by nucleoside-diphosphate kinase: CGC49_07715.

Adenine ribonucleotide biosynthesis, IMP => ADP,ATP (module M00049, complete in this genome):
(1) IMP => N6-(1,2-Dicarboxyethyl)-AMP. GTP + IMP + L-Aspartate <=> GDP + Orthophosphate + N6-(1,2-Dicarboxyethyl)-AMP (R01135, EC 6.3.4.4). Catalysed by adenylosuccinate synthase: CGC49_00875.
(2) N6-(1,2-Dicarboxyethyl)-AMP => AMP. N6-(1,2-Dicarboxyethyl)-AMP <=> Fumarate + AMP (R01083, EC 4.3.2.2). Catalysed by adenylosuccinate lyase: CGC49_02400.
(3) AMP <=> ADP. ATP + AMP <=> 2 ADP (R00127, EC 2.7.4.3). Catalysed by adenylate kinase: CGC49_07290.
(4) ADP <=> ATP. ATP + NDP <=> ADP + Nucleoside triphosphate (R00331, EC 2.7.4.6). Catalysed by nucleoside-diphosphate kinase: CGC49_07715.

Deoxyribonucleotide biosynthesis, ADP/GDP/CDP/UDP => dATP/dGTP/dCTP/dUTP (module M00053, complete in this genome):
(1) ADP => dADP. dADP + Thioredoxin disulfide + H2O <=> Thioredoxin + ADP (R02017, EC 1.17.4.1). Catalysed by ribonucleoside-diphosphate reductase alpha chain: CGC49_00910; ribonucleoside-diphosphate reductase beta chain: CGC49_01845.
(2) dADP <=> dATP. ATP + dADP <=> ADP + dATP (R01137, EC 2.7.4.6). Catalysed by nucleoside-diphosphate kinase: CGC49_07715.
(3) New starting compound: GDP => dGDP. dGDP + Thioredoxin disulfide + H2O <=> GDP + Thioredoxin (R02019, EC 1.17.4.1). Catalysed by ribonucleoside-diphosphate reductase alpha chain: CGC49_00910; ribonucleoside-diphosphate reductase beta chain: CGC49_01845.
(4) dGDP <=> dGTP. ATP + dGDP <=> ADP + dGTP (R01857, EC 2.7.4.6). Catalysed by nucleoside-diphosphate kinase: CGC49_07715.
(5) New starting compound: CDP => dCDP. dCDP + Thioredoxin disulfide + H2O <=> Thioredoxin + CDP (R02024, EC 1.17.4.1). Catalysed by ribonucleoside-diphosphate reductase alpha chain: CGC49_00910; ribonucleoside-diphosphate reductase beta chain: CGC49_01845.
(6) dCDP => dCTP. ATP + dCDP <=> ADP + dCTP (R02326, EC 2.7.4.6). Catalysed by nucleoside-diphosphate kinase: CGC49_07715.
(7) New starting compound: UDP => dUDP. dUDP + Thioredoxin disulfide + H2O <=> Thioredoxin + UDP (R02018, EC 1.17.4.1). Catalysed by ribonucleoside-diphosphate reductase alpha chain: CGC49_00910; ribonucleoside-diphosphate reductase beta chain: CGC49_01845.
(8) dUDP => dUTP. ATP + dUDP <=> ADP + dUTP (R02331, EC 2.7.4.6). Catalysed by nucleoside-diphosphate kinase: CGC49_07715.

Guanine ribonucleotide degradation, GMP => Urate (module M00959, partly present):
(1) GMP => Guanosine. GMP + H2O <=> Guanosine + Orthophosphate (R01227, EC 3.1.3.5). Catalysed by 5'-nucleotidase: CGC49_01240; 5'/3'-nucleotidase: CGC49_10235.
(2) Guanosine <=> Guanine. Guanosine + Orthophosphate <=> Guanine + alpha-D-Ribose 1-phosphate (R02147, EC 2.4.2.1). Catalysed by purine-nucleoside phosphorylase: CGC49_10345.
(3) Guanine => Xanthine. Reaction R01676. No gene is listed for this step.
(4) Xanthine => Urate. Reaction R02103 or R02107. No gene is listed for this step.

Further reactions:
  IMP => Inosine. IMP + H2O <=> Inosine + Orthophosphate (R01126, EC 3.1.3.5). Catalysed by 5'-nucleotidase: CGC49_01240; 5'/3'-nucleotidase: CGC49_10235.
  AMP => Adenosine. AMP + H2O <=> Adenosine + Orthophosphate (R00183, EC 3.1.3.5). Catalysed by 5'-nucleotidase: CGC49_01240; 5'/3'-nucleotidase: CGC49_10235.
  Inosine <=> Hypoxanthine. Inosine + Orthophosphate <=> Hypoxanthine + alpha-D-Ribose 1-phosphate (R01863, EC 2.4.2.1). Catalysed by purine-nucleoside phosphorylase: CGC49_10345.
  D-Ribose 5-phosphate => 5-Phospho-alpha-D-ribose 1-diphosphate. ATP + D-Ribose 5-phosphate <=> AMP + 5-Phospho-alpha-D-ribose 1-diphosphate (R01049, EC 2.7.6.1). Catalysed by ribose-phosphate pyrophosphokinase: CGC49_06840.
  1-(5'-Phosphoribosyl)-5-amino-4-imidazolecarboxamide <=> 5-Amino-4-imidazolecarboxyamide. 1-(5'-Phosphoribosyl)-5-amino-4-imidazolecarboxamide + Diphosphate <=> 5-Amino-4-imidazolecarboxyamide + 5-Phospho-alpha-D-ribose 1-diphosphate (R04378, EC 2.4.2.7). Catalysed by adenine phosphoribosyltransferase: CGC49_07720.
  Adenine <=> Deoxyadenosine. Deoxyadenosine + Orthophosphate <=> Adenine + 2-Deoxy-D-ribose 1-phosphate (R02557, EC 2.4.2.1). Catalysed by purine-nucleoside phosphorylase: CGC49_10345.
  Deoxyadenosine => dAMP. ATP + Deoxyadenosine <=> ADP + dAMP (R02089, EC 2.7.1.76). Catalysed by deoxyadenosine/deoxycytidine kinase: CGC49_02370.
  dAMP <=> dADP. ATP + dAMP <=> ADP + dADP (R01547, EC 2.7.4.3). Catalysed by adenylate kinase: CGC49_07290.
  dAMP <=> Deoxyadenosine. dAMP + H2O <=> Deoxyadenosine + Orthophosphate (R02088, EC 3.1.3.5). Catalysed by 5'-nucleotidase: CGC49_01240; 5'/3'-nucleotidase: CGC49_10235.
  Deoxyinosine <=> Hypoxanthine. Deoxyinosine + Orthophosphate <=> Hypoxanthine + 2-Deoxy-D-ribose 1-phosphate (R02748, EC 2.4.2.1). Catalysed by purine-nucleoside phosphorylase: CGC49_10345.
  AMP <=> Adenine. AMP + Diphosphate <=> Adenine + 5-Phospho-alpha-D-ribose 1-diphosphate (R00190, EC 2.4.2.7). Catalysed by adenine phosphoribosyltransferase: CGC49_07720.
  Adenosine <=> Adenine. Adenosine + Orthophosphate <=> Adenine + alpha-D-Ribose 1-phosphate (R01561, EC 2.4.2.1). Catalysed by purine-nucleoside phosphorylase: CGC49_10345.
  Xanthosine 5'-phosphate => Xanthosine. Xanthosine 5'-phosphate + H2O <=> Xanthosine + Orthophosphate (R02719, EC 3.1.3.5). Catalysed by 5'-nucleotidase: CGC49_01240; 5'/3'-nucleotidase: CGC49_10235.
  Xanthosine <=> Xanthine. Xanthosine + Orthophosphate <=> Xanthine + alpha-D-Ribose 1-phosphate (R02297, EC 2.4.2.1). Catalysed by purine-nucleoside phosphorylase: CGC49_10345.
  ATP => dATP. ATP + Formate <=> dATP + CO2 + H2O (R11634, EC 1.1.98.6). Catalysed by ribonucleoside-triphosphate reductase (formate): nrdD (CGC49_07630).
  dGTP => dGMP. dGTP + H2O <=> dGMP + Diphosphate (R01855, EC 3.6.1.-). Catalysed by XTP/dITP diphosphohydrolase: CGC49_02015.
  dGMP <=> Deoxyguanosine. dGMP + H2O <=> Deoxyguanosine + Orthophosphate (R01968, EC 3.1.3.5). Catalysed by 5'-nucleotidase: CGC49_01240; 5'/3'-nucleotidase: CGC49_10235.
  dGMP <=> dGDP. ATP + dGMP <=> ADP + dGDP (R02090, EC 2.7.4.8). Catalysed by guanylate kinase: CGC49_00560.
  N6-Succino-2-amino-2'-deoxyadenylate => dZMP. N6-Succino-2-amino-2'-deoxyadenylate <=> dZMP + Fumarate (R12851, EC 4.3.2.2). Catalysed by adenylosuccinate lyase: CGC49_02400.
  dZMP => dZDP. dZMP + ATP <=> dZDP + ADP (R12852, EC 2.7.4.8). Catalysed by guanylate kinase: CGC49_00560.
  dZDP => dZTP. dZDP + ATP <=> dZTP + ADP (R12853, EC 2.7.4.6). Catalysed by nucleoside-diphosphate kinase: CGC49_07715.
  Deoxyguanosine <=> Guanine. Deoxyguanosine + Orthophosphate <=> Guanine + 2-Deoxy-D-ribose 1-phosphate (R01969, EC 2.4.2.1). Catalysed by purine-nucleoside phosphorylase: CGC49_10345.
  dGTP => Deoxyguanosine. dGTP + H2O <=> Deoxyguanosine + Triphosphate (R01856, EC 3.1.5.1). Catalysed by dGTPase: CGC49_08505.
  GTP => Guanosine 3'-diphosphate 5'-triphosphate. ATP + GTP <=> AMP + Guanosine 3'-diphosphate 5'-triphosphate (R00429, EC 2.7.6.5). Catalysed by GTP diphosphokinase / guanosine-3',5'-bis(diphosphate) 3'-diphosphatase: CGC49_01375.
  Guanosine 3'-diphosphate 5'-triphosphate <=> Guanosine 3',5'-bis(diphosphate). Guanosine 3'-diphosphate 5'-triphosphate + H2O <=> Guanosine 3',5'-bis(diphosphate) + Orthophosphate (R03409, EC 3.6.1.11, 3.6.1.40). Catalysed by exopolyphosphatase / guanosine-5'-triphosphate,3'-diphosphate pyrophosphatase: CGC49_04555.
  Guanosine 3',5'-bis(diphosphate) <=> GDP. Guanosine 3',5'-bis(diphosphate) + H2O <=> GDP + Diphosphate (R00336, EC 3.1.7.2). Catalysed by GTP diphosphokinase / guanosine-3',5'-bis(diphosphate) 3'-diphosphatase: CGC49_01375.
  GTP => dGTP. GTP + Formate <=> dGTP + CO2 + H2O (R11633, EC 1.1.98.6). Catalysed by ribonucleoside-triphosphate reductase (formate): nrdD.
  IDP <=> ITP. ATP + IDP <=> ADP + ITP (R00722, EC 2.7.4.6). Catalysed by nucleoside-diphosphate kinase: CGC49_07715.
  ITP => IMP. ITP + H2O <=> IMP + Diphosphate (R00720, EC 3.6.1.66). Catalysed by XTP/dITP diphosphohydrolase: CGC49_02015.
  alpha-D-Ribose 1-phosphate <=> D-Ribose 5-phosphate (R01057, EC 5.4.2.2). Catalysed by phosphoglucomutase: CGC49_11045.
  XTP => Xanthosine 5'-phosphate. XTP + H2O <=> Xanthosine 5'-phosphate + Diphosphate (R02720, EC 3.6.1.66). Catalysed by XTP/dITP diphosphohydrolase: CGC49_02015.
  dIDP <=> dITP. ATP + dIDP <=> ADP + dITP (R03530, EC 2.7.4.6). Catalysed by nucleoside-diphosphate kinase: CGC49_07715.
  dITP => 2'-Deoxyinosine 5'-phosphate. dITP + H2O <=> 2'-Deoxyinosine 5'-phosphate + Diphosphate (R03531, EC 3.6.1.66). Catalysed by XTP/dITP diphosphohydrolase: CGC49_02015.
  3'-AMP => Adenosine. 3'-AMP + H2O <=> Adenosine + Orthophosphate (R01562, EC 3.1.3.6). Catalysed by 5'/3'-nucleotidase: CGC49_10235.
  Guanosine 3'-phosphate => Guanosine. Guanosine 3'-phosphate + H2O <=> Guanosine + Orthophosphate (R02148, EC 3.1.3.6). Catalysed by 5'/3'-nucleotidase: CGC49_10235.
  Sulfate => Adenylyl sulfate. ATP + Sulfate <=> Diphosphate + Adenylyl sulfate (R00529, EC 2.7.7.4). Catalysed by sulfate adenylyltransferase subunit 1: CGC49_02775; sulfate adenylyltransferase subunit 2: CGC49_02195.

Modules complete in this genome:
  De novo purine biosynthesis, PRPP + glutamine => IMP (M00048)
  Adenine ribonucleotide biosynthesis, IMP => ADP,ATP (M00049)
  Guanine ribonucleotide biosynthesis, IMP => GDP,GTP (M00050)
  Deoxyribonucleotide biosynthesis, ADP/GDP/CDP/UDP => dATP/dGTP/dCTP/dUTP (M00053)
  PRPP biosynthesis, ribose-5P => PRPP (M00005)
